Peptidoglycan biosynthesis in Novipirellula artificiosorum

Class: Cell wall biogenesis. Proteins placed by automatic annotation (unreviewed entries).

Member: UDP-N-acetylmuramate dehydrogenase (EC 1.3.1.98). Genes: murB (Poly41_03250, A0A5C6E482)
  UDP-N-acetyl-alpha-D-muramate + NADP(+) = UDP-N-acetyl-3-O-(1-carboxyvinyl)-alpha-D-glucosamine + NADPH + H(+) [RHEA:12248]
Other members. Genes: ykuD (Poly41_45670, A0A5C6DHI5)
